L-histidine degradation into L-glutamate in Rhodanobacter fulvus Jip2

Class: Amino-acid degradation. Proteins placed by automatic annotation (unreviewed entries).

Sub-pathway: N-formimidoyl-L-glutamate from L-histidine
Step 1 of 3: histidine ammonia-lyase (EC 4.3.1.3). Genes: hutH (UU9_13588, I4VLR1)
  L-histidine = trans-urocanate + NH4(+) [RHEA:21232]
Step 2 of 3: urocanate hydratase (EC 4.2.1.49). Genes: hutU (UU9_06919, I4VTH7)
  4-imidazolone-5-propanoate = trans-urocanate + H2O [RHEA:13101]
Step 3 of 3: imidazolonepropionase (EC 3.5.2.7). Genes: hutI (UU9_11973, I4VN23)
  4-imidazolone-5-propanoate + H2O = N-formimidoyl-L-glutamate [RHEA:23660]
